Organism: Phyllostachys edulis
Source: MapMan bin assignment (PLAZA 5.0)

Activity (12):
PH02Gene05303, PH02Gene06781, PH02Gene10467, PH02Gene13073, PH02Gene16316, PH02Gene16364, PH02Gene18886, PH02Gene24148, PH02Gene28796, PH02Gene29170, PH02Gene34761, PH02Gene40016

Activity (2):
PH02Gene35133, PH02Gene40143

Activity (21):
PH02Gene00978, PH02Gene02624, PH02Gene03673, PH02Gene04912, PH02Gene05518, PH02Gene06442, PH02Gene12440, PH02Gene13033, PH02Gene14470, PH02Gene16990, PH02Gene17291, PH02Gene19859, PH02Gene20205, PH02Gene20947, PH02Gene32825, PH02Gene33577, PH02Gene34279, PH02Gene36595, PH02Gene36849, PH02Gene45660, PH02Gene48422

Activity (45):
PH02Gene00886, PH02Gene08173, PH02Gene08267, PH02Gene08526, PH02Gene08814, PH02Gene09621, PH02Gene12091, PH02Gene12406, PH02Gene14235, PH02Gene14412, PH02Gene15598, PH02Gene16417, PH02Gene16631, PH02Gene17653, PH02Gene17698, PH02Gene18533, PH02Gene18590, PH02Gene19314, PH02Gene20417, PH02Gene21993, PH02Gene23186, PH02Gene23943, PH02Gene23944, PH02Gene29250, PH02Gene29489,
PH02Gene34309, PH02Gene34311, PH02Gene34312, PH02Gene34314, PH02Gene36221, PH02Gene39491, PH02Gene40080, PH02Gene43071, PH02Gene43570, PH02Gene44349, PH02Gene44664, PH02Gene45639, PH02Gene46573, PH02Gene47330, PH02Gene47723, PH02Gene47736, PH02Gene48653, PH02Gene48700, PH02Gene49400, PH02Gene50212

Activity (4):
PH02Gene10437, PH02Gene12945, PH02Gene44714, PH02Gene46634

MapMan bin: Phytohormone action > signalling peptides > CRP (cysteine-rich-peptide) category
Identifier: 11.10.2
Parent bin: Phytohormone action > signalling peptides
Child terms with annotated genes: Phytohormone action > signalling peptides > CRP (cysteine-rich-peptide) category > GASA/GAST-peptide activity (12); Phytohormone action > signalling peptides > CRP (cysteine-rich-peptide) category > STIG1-peptide activity (2); Phytohormone action > signalling peptides > CRP (cysteine-rich-peptide) category > EPF/EPFL-peptide activity (21); Phytohormone action > signalling peptides > CRP (cysteine-rich-peptide) category > RALF/RALFL-peptide activity (45); Phytohormone action > signalling peptides > CRP (cysteine-rich-peptide) category > EC1-peptide activity (4)
